EMBL GEMs Roseivirga seohaensis SW 152: Vitamins and Cofactor Biosynthesis
Organism: Roseivirga seohaensis SW 152
3 reactions and 3 genes.
The model file names no subsystems; reactions are grouped by the subsystem or pathway that their identifiers have in BiGG, VMH, KEGG or MetaCyc, so a group may be only a fragment of its pathway.

1. Acyl Carrier Protein Synthase (ACPS), EC 3.6.1.-
   CoA + H2O -> 2 H+ + Pantetheine 4'-phosphate + Adenosine 3',5'-bisphosphate  (cytosol)
   Genes: WP_053224331.1

2. Oxygen Independent coproporphyrinogen-III oxidase (CPPPGOAN2)
   2 S-Adenosyl-L-methionine + Coproporphyrinogen III + 2 NADPH + 2 Ferredoxin (oxidized form 4:2) -> 2 CO2 + 2 5'-Deoxyadenosine + 2 H+ + 2 L-Methionine + 2 NADP+ + Protoporphyrinogen IX + 2 Ferredoxin (reduced form 4:2)  (cytosol)
   Genes: WP_062300905.1

3. Phosphopantothenate-cysteine ligase (PPNCL), EC 6.3.2.5
   D-4'-Phosphopantothenate + CTP + L-Cysteine -> N-((R)-4-Phosphopantothenoyl)-L-cysteine + CDP + H+ + Phosphate  (cytosol)
   Genes: WP_062302620.1

Genes: WP_053224331.1, WP_062300905.1, WP_062302620.1